Urea degradation in Bifidobacterium oedipodis

Class: Nitrogen metabolism. Proteins placed by automatic annotation (unreviewed entries).

Sub-pathway: CO(2) and NH(3) from urea (urease route)
Step 1 of 1: urease (EC 3.5.1.5). Genes: ureC (G1C95_1976, A0A7Y0HTP1), G1C95_1977 (A0A7Y0HUI5)
  urea + 2 H2O + H(+) = hydrogencarbonate + 2 NH4(+) [RHEA:20557]
